EMBL GEMs Methylobacterium aquaticum MA 22A: Aromatic Compounds Degradation, B Ketoadipate pathway
Organism: Methylobacterium aquaticum MA 22A
11 reactions and 10 genes.
The model file names no subsystems; reactions are grouped by the subsystem or pathway that their identifiers have in BiGG, VMH, KEGG or MetaCyc, so a group may be only a fragment of its pathway.

1. 4 hydroxybenzoate NADPHoxygen oxidoreductase  3 hydroxylating, EC 1.14.13.33
   4-Hydroxybenzoate + H+ + Nicotinamide adenine dinucleotide phosphate - reduced + O2 => H2O + Nicotinamide adenine dinucleotide phosphate + 3,4-Dihydroxybenzoate  (cytosol)
   Genes: WP_060845974.1

2. Protocatechuate 3 4 dioxygenase, EC 1.13.11.3
   O2 + 3,4-Dihydroxybenzoate => 2 H+ + Cis,cis-Butadiene-1,2,4-tricarboxylate  (cytosol)
   Genes: WP_060845765.1 and WP_060845766.1

3. MUCCY kt, EC 5.5.1.2
   H+ + Cis,cis-Butadiene-1,2,4-tricarboxylate => 4-Carboxymuconolactone  (cytosol)
   Genes: WP_060851280.1

4. 4CMLCL kt, EC 4.1.1.44
   H+ + 4-Carboxymuconolactone => CO2 + 5-Oxo-4,5-dihydrofuran-2-acetate  (cytosol)
   Genes: WP_060848238.1

5. 3-oxoadipate enol-lactone hydrolase, EC 3.1.1.24
   H2O + 5-Oxo-4,5-dihydrofuran-2-acetate => H+ + 3-Oxoadipate  (cytosol)
   Genes: WP_060845762.1

6. Benzoate 1,2-dioxygenase, EC 1.14.12.10
   H+ + Nicotinamide adenine dinucleotide - reduced + O2 + Benzoate => Nicotinamide adenine dinucleotide + Cis-1,2-Dihydroxycyclohexa-3,5-diene-1-carboxylate  (cytosol)

7. 1,2-dihydrodihydroxybenzoate dehydrogenase, EC 1.3.1.25
   Nicotinamide adenine dinucleotide + Cis-1,2-Dihydroxycyclohexa-3,5-diene-1-carboxylate => CO2 + Nicotinamide adenine dinucleotide - reduced + Catechol  (cytosol)

8. Dehydroshikimate dehydratase, EC 4.2.1.118
   3-Dehydroshikimate => H2O + 3,4-Dihydroxybenzoate  (cytosol)
   Genes: WP_060846674.1

9. Feruloyl coenzyme A synthetase  AMP forming, EC 6.2.1.34
   ATP + Coenzyme A + Ferulate => AMP + Diphosphate + Feruloyl-CoA  (cytosol)
   Genes: WP_060845305.1

10. Enoyl coa hydratasealdolase, EC 4.1.2.41
   H2O + Feruloyl-CoA => Acetyl-CoA + Vanillin  (cytosol)

11. Vanillateoxygen oxidoreductase  demethylating, EC 1.14.13.82
   H+ + Nicotinamide adenine dinucleotide - reduced + O2 + Vanillate => Formaldehyde + H2O + Nicotinamide adenine dinucleotide + 3,4-Dihydroxybenzoate  (cytosol)
   Genes: WP_060846751.1 and WP_060846752.1

Genes: WP_060848238.1, WP_060845974.1, WP_060846674.1, WP_060845305.1, WP_060851280.1, WP_060845762.1, WP_060845765.1, WP_060845766.1, WP_060846751.1, WP_060846752.1